IMP biosynthesis via de novo pathway in Flavimobilis marinus

Class: Purine metabolism. Proteins placed by automatic annotation (unreviewed entries).

Sub-pathway: IMP from 5-formamido-1-(5-phospho-D-ribosyl)imidazole-4-carboxamide
Step 1 of 1: IMP cyclohydrolase (EC 3.5.4.10); phosphoribosylaminoimidazolecarboxamide formyltransferase (EC 2.1.2.3). Genes: purH (SAMN04488035_0513, A0A1I2DDT7)
  IMP + H2O = 5-formamido-1-(5-phospho-D-ribosyl)imidazole-4-carboxamide [RHEA:18445]
  (6R)-10-formyltetrahydrofolate + 5-amino-1-(5-phospho-beta-D-ribosyl)imidazole-4-carboxamide = 5-formamido-1-(5-phospho-D-ribosyl)imidazole-4-carboxamide + (6S)-5,6,7,8-tetrahydrofolate [RHEA:22192]

Sub-pathway: N(1)-(5-phospho-D-ribosyl)glycinamide from 5-phospho-alpha-D-ribose 1-diphosphate
Step 1 of 2: amidophosphoribosyltransferase (EC 2.4.2.14). Genes: purF (SAMN04488035_2135, A0A1I2H1L0)
  5-phospho-beta-D-ribosylamine + L-glutamate + diphosphate = 5-phospho-alpha-D-ribose 1-diphosphate + L-glutamine + H2O [RHEA:14905]
Step 2 of 2: phosphoribosylamine--glycine ligase (EC 6.3.4.13). Genes: purD (SAMN04488035_2190, A0A1I2H4Y3)
  5-phospho-beta-D-ribosylamine + glycine + ATP = N(1)-(5-phospho-beta-D-ribosyl)glycinamide + ADP + phosphate + H(+) [RHEA:17453]

Sub-pathway: N(2)-formyl-N(1)-(5-phospho-D-ribosyl)glycinamide from N(1)-(5-phospho-D-ribosyl)glycinamide (10-formyl THF route)
Step 1 of 1: phosphoribosylglycinamide formyltransferase 1 (EC 2.1.2.2). Genes: purN (SAMN04488035_0510, A0A1I2DD39)
  N(1)-(5-phospho-beta-D-ribosyl)glycinamide + (6R)-10-formyltetrahydrofolate = N(2)-formyl-N(1)-(5-phospho-beta-D-ribosyl)glycinamide + (6S)-5,6,7,8-tetrahydrofolate + H(+) [RHEA:15053]

Sub-pathway: 5-amino-1-(5-phospho-D-ribosyl)imidazole from N(2)-formyl-N(1)-(5-phospho-D-ribosyl)glycinamide
Step 1 of 2: phosphoribosylformylglycinamidine synthase (EC 6.3.5.3). Genes: purS (SAMN04488035_2183, A0A1I2H472), purL (SAMN04488035_2155, A0A1I2H4R7)
  N(2)-formyl-N(1)-(5-phospho-beta-D-ribosyl)glycinamide + L-glutamine + ATP + H2O = 2-formamido-N(1)-(5-O-phospho-beta-D-ribosyl)acetamidine + L-glutamate + ADP + phosphate + H(+) [RHEA:17129]
Step 1 of 2: phosphoribosylformylglycinamidine synthase (EC 6.3.5.3); glutaminase (EC 3.5.1.2). Genes: purQ (SAMN04488035_2182, A0A1I2H2V8)
  N(2)-formyl-N(1)-(5-phospho-beta-D-ribosyl)glycinamide + L-glutamine + ATP + H2O = 2-formamido-N(1)-(5-O-phospho-beta-D-ribosyl)acetamidine + L-glutamate + ADP + phosphate + H(+) [RHEA:17129]
  L-glutamine + H2O = L-glutamate + NH4(+) [RHEA:15889]
Step 2 of 2: phosphoribosylformylglycinamidine cyclo-ligase (EC 6.3.3.1). Genes: purM (SAMN04488035_2134, A0A1I2H2A9)
  2-formamido-N(1)-(5-O-phospho-beta-D-ribosyl)acetamidine + ATP = 5-amino-1-(5-phospho-beta-D-ribosyl)imidazole + ADP + phosphate + H(+) [RHEA:23032]

Sub-pathway: 5-amino-1-(5-phospho-D-ribosyl)imidazole-4-carboxylate from 5-amino-1-(5-phospho-D-ribosyl)imidazole (N5-CAIR route)
Step 1 of 2: 5-(carboxyamino)imidazole ribonucleotide synthase (EC 6.3.4.18). Genes: purK (SAMN04488035_2294, A0A1I2HG35)
  5-amino-1-(5-phospho-beta-D-ribosyl)imidazole + hydrogencarbonate + ATP = 5-carboxyamino-1-(5-phospho-D-ribosyl)imidazole + ADP + phosphate + 2 H(+) [RHEA:19317]
Step 2 of 2: 5-(carboxyamino)imidazole ribonucleotide mutase (EC 5.4.99.18). Genes: purE (SAMN04488035_2295, A0A1I2HDQ6)
  5-carboxyamino-1-(5-phospho-D-ribosyl)imidazole + H(+) = 5-amino-1-(5-phospho-D-ribosyl)imidazole-4-carboxylate [RHEA:13193]

Sub-pathway: 5-amino-1-(5-phospho-D-ribosyl)imidazole-4-carboxamide from 5-amino-1-(5-phospho-D-ribosyl)imidazole-4-carboxylate
Step 1 of 2: phosphoribosylaminoimidazolesuccinocarboxamide synthase (EC 6.3.2.6). Genes: purC (SAMN04488035_2189, A0A1I2H5F7)
  5-amino-1-(5-phospho-D-ribosyl)imidazole-4-carboxylate + L-aspartate + ATP = (2S)-2-[5-amino-1-(5-phospho-beta-D-ribosyl)imidazole-4-carboxamido]succinate + ADP + phosphate + 2 H(+) [RHEA:22628]
Step 2 of 2: adenylosuccinate lyase (EC 4.3.2.2). Genes: SAMN04488035_2602 (A0A1I2HW57)
  N(6)-(1,2-dicarboxyethyl)-AMP = fumarate + AMP [RHEA:16853]
  (2S)-2-[5-amino-1-(5-phospho-beta-D-ribosyl)imidazole-4-carboxamido]succinate = 5-amino-1-(5-phospho-beta-D-ribosyl)imidazole-4-carboxamide + fumarate [RHEA:23920]

Sub-pathway: formate from 10-formyl-5,6,7,8-tetrahydrofolate
Step 1 of 1: formyltetrahydrofolate deformylase (EC 3.5.1.10). Genes: purU (SAMN04488035_0525, A0A1I2DE92)
  (6R)-10-formyltetrahydrofolate + H2O = (6S)-5,6,7,8-tetrahydrofolate + formate + H(+) [RHEA:19833]
